Streptomycin biosynthesis - Streptococcus periodonticum
KEGG pathway spei00521
Organism: Streptococcus periodonticum (Prokaryotes > Bacteria > Bacilli > Streptococcus)
Genes are placed on KEGG's reference pathway by orthology. The organism may not use every step.
Class: Metabolism > Biosynthesis of other secondary metabolites

Streptomycin is an aminocyclitol-aminoglycoside antibiotic produced by Streptomyces griseus. Streptomycin consists of aminocyclitol (streptidine), 6-deoxyhexose (streptose), and N-methyl-L-glucosamine moieties, which are formed by independent biosynthetic pathways. All of the moieties are derived from D-glucose. The streptidine moiety is synthesized via myo-inositol, which is then oxidized at C-1 and transaminated to give scyllo-inosamine. After phosphorylation, the compound is transamidinated by arginine. The same procedure is repeated at the C-3 position. The streptose moiety is made from D-glucose via a dTDP-glucose pathway. The exact biosynthetic route for the N-methyl-L-glucosamine moiety is unknown, though the biosynthetic gene cluster have been proposed.

dTDP-L-Rha biosynthesis, Glc-1P => dTDP-L-Rha (module M00793, complete in this genome)
(1) D-Glucose 1-phosphate => dTDP-glucose. dTTP + D-Glucose 1-phosphate <=> Diphosphate + dTDP-glucose (R02328, EC 2.7.7.24). Catalysed by glucose-1-phosphate thymidylyltransferase: rfbA (EHW89_03105).
(2) dTDP-glucose => dTDP-4-oxo-6-deoxy-D-glucose. dTDP-glucose <=> dTDP-4-oxo-6-deoxy-D-glucose + H2O (R06513, EC 4.2.1.46). Catalysed by dTDP-glucose 4,6-dehydratase: rfbB (EHW89_03115).
(3) dTDP-4-oxo-6-deoxy-D-glucose <=> dTDP-4-dehydro-beta-L-rhamnose (R06514, EC 5.1.3.13). Catalysed by dTDP-4-dehydrorhamnose 3,5-epimerase: EHW89_03110.
(4) dTDP-4-dehydro-beta-L-rhamnose => dTDP-L-rhamnose. dTDP-L-rhamnose + NADP+ <=> dTDP-4-dehydro-beta-L-rhamnose + NADPH + H+ (R02777, EC 1.1.1.133). Catalysed by dTDP-4-dehydrorhamnose reductase: rfbD (EHW89_03145).

Further reactions
D-Glucose 1-phosphate <=> D-Glucose 6-phosphate (R08639, EC 5.4.2.2). Catalysed by phosphoglucomutase: EHW89_05160, EHW89_05545.
1D-myo-Inositol 3-phosphate => myo-Inositol. 1D-myo-Inositol 3-phosphate + H2O <=> myo-Inositol + Orthophosphate (R01187, EC 3.1.3.25). Catalysed by myo-inositol-1(or 4)-monophosphatase: EHW89_05265.
D-Glucose => D-Glucose 6-phosphate. ATP + D-Glucose <=> ADP + D-Glucose 6-phosphate (R00299, EC 2.7.1.2). Catalysed by glucokinase: EHW89_04925.

Compounds on the reference map, across all species
D-Glucose; D-Glucose 6-phosphate; D-Glucose 1-phosphate; myo-Inositol; Streptomycin; dTDP-4-dehydro-beta-L-rhamnose; 2,4,6/3,5-Pentahydroxycyclohexanone; dTDP-glucose; Streptidine 6-phosphate; Streptomycin 6-phosphate; 1-Amino-1-deoxy-scyllo-inositol; Dihydrostreptomycin 6-phosphate; 1-Amino-1-deoxy-scyllo-inositol 4-phosphate; 1-Guanidino-1-deoxy-scyllo-inositol 4-phosphate; 1D-1-Guanidino-3-amino-1,3-dideoxy-scyllo-inositol; dTDP-L-rhamnose; dTDP-L-dihydrostreptose; 1D-myo-Inositol 3-phosphate; 1-Guanidino-1-deoxy-scyllo-inositol; 1D-1-Guanidino-1-deoxy-3-dehydro-scyllo-inositol; O-(1->4)-alpha-L-Dihydrostreptosyl-streptidine 6-phosphate; NDP-N-methyl-L-glucosamine; N1-Amidinostreptamine 6-phosphate; dTDP-4-oxo-6-deoxy-D-glucose

Modules complete in this genome
dTDP-L-Rha biosynthesis, Glc-1P => dTDP-L-Rha (M00793)

Related pathways
Polyketide sugar unit biosynthesis
